Organism: Mycolicibacterium mucogenicum DSM 44124. Proteins placed by automatic annotation (unreviewed entries).

Sub-pathway: 1,4-dihydroxy-2-naphthoate from chorismate
Step 2 of 7: 2-succinyl-5-enolpyruvyl-6-hydroxy-3-cyclohexene-1-carboxylic-acid synthase (EC 2.2.1.9). Genes: menD (C1S78_023620, A0A8E4W1S0)
  isochorismate + 2-oxoglutarate + H(+) = 5-enolpyruvoyl-6-hydroxy-2-succinyl-cyclohex-3-ene-1-carboxylate + CO2 [RHEA:25593]
Step 4 of 7: o-succinylbenzoate synthase (EC 4.2.1.113). Genes: menC (C1S78_023680, A0A8E4R671)
  (1R,6R)-6-hydroxy-2-succinyl-cyclohexa-2,4-diene-1-carboxylate = 2-succinylbenzoate + H2O [RHEA:10196]
Step 6 of 7: 1,4-dihydroxy-2-naphthoyl-CoA synthase (EC 4.1.3.36). Genes: menB (C1S78_023725, A0A8H2PHC1)
  2-succinylbenzoyl-CoA + H(+) = 1,4-dihydroxy-2-naphthoyl-CoA + H2O [RHEA:26562]

Pathway: 1,4-dihydroxy-2-naphthoate biosynthesis (quinol/quinone metabolism) in Mycolicibacterium mucogenicum DSM 44124.
